SRR22360831_bin.6 (ParkinsonLab/Chicken_microbiome): tetrapyrrole biosynthesis I (from glutamate)
Organism: Candidatus Gallimonas intestinigallinarum
4 reactions and 4 genes.

- 2 5-Aminolevulinate -> 2 H2O + H+ + Porphobilinogen in the cytosol. 5-aminolevulinate hydro-lyase (adding 5-aminolevulinate and cyclizing; porphobilinogen-forming) (EC 4.2.1.24), encoded by k141_59869_3556_4449.
- 5-Aminolevulinate <-> L-Glutamate1-semialdehyde in the cytosol. (S)-4-Amino-5-oxopentanoate 4,5-aminomutase (EC 5.4.3.8), encoded by k141_59869_4500_5729.
- Hydroxymethylbilane <-> H2O + UroporphyrinogenIII in the cytosol. Hydroxymethylbilane hydro-lyase(cyclizing) (EC 4.2.1.75), encoded by k141_59869_2072_3490.
- ATP + L-Glutamate + tRNA-Glu -> H+ + AMP + PPi + L-Glutamyl-tRNA-Glu in the cytosol. L-Glutamate:tRNA(Glu) ligase (AMP-forming) (EC 6.1.1.24), encoded by k141_21868_2305_773.